S-adenosyl-L-methionine biosynthesis in Methylomicrobium album BG8

Class: Amino-acid biosynthesis. Proteins placed by automatic annotation (unreviewed entries).

Sub-pathway: S-adenosyl-L-methionine from L-methionine
Step 1 of 1: methionine adenosyltransferase (EC 2.5.1.6). Genes: metK (Metal_2206, H8GG31), metK (Metal_2968, H8GMC5)
  L-methionine + ATP + H2O = S-adenosyl-L-methionine + phosphate + diphosphate [RHEA:21080]
